L-arginine degradation via AST pathway in Vibrio hepatarius

Class: Amino-acid degradation. Proteins placed by automatic annotation (unreviewed entries).

Sub-pathway: L-glutamate and succinate from L-arginine
Step 4 of 5: succinylglutamate-semialdehyde dehydrogenase (EC 1.2.1.71). Genes: astD (AKJ31_15855, A0A0M0HYN1)
  N-succinyl-L-glutamate 5-semialdehyde + NAD(+) + H2O = N-succinyl-L-glutamate + NADH + 2 H(+) [RHEA:10812]
Step 5 of 5: succinylglutamate desuccinylase (EC 3.5.1.96). Genes: astE (AKJ31_17995, A0A0M0HWC5)
  N-succinyl-L-glutamate + H2O = L-glutamate + succinate [RHEA:15169]
